# Pyruvate metabolism - Pelagerythrobacter marensis
KEGG pathway amx00620
Organism: Pelagerythrobacter marensis (Prokaryotes > Bacteria > Alphaproteobacteria > Pelagerythrobacter)
Derived from the reference map by orthology, which does not show that the pathway is active here.
Class: Metabolism > Carbohydrate metabolism

[Pyruvate oxidation, pyruvate => acetyl-CoA (module M00307, complete in this genome)]
1. Pyruvate + Thiamin diphosphate => 2-(alpha-Hydroxyethyl)thiamine diphosphate. Pyruvate + Thiamin diphosphate <=> 2-(alpha-Hydroxyethyl)thiamine diphosphate + CO2 (R00014, EC 1.2.4.1). Catalysed by pyruvate dehydrogenase E1 component subunit alpha: AM2010_986; pyruvate dehydrogenase E1 component subunit beta: AM2010_985.
2. 2-(alpha-Hydroxyethyl)thiamine diphosphate + Enzyme N6-(lipoyl)lysine <=> [Dihydrolipoyllysine-residue acetyltransferase] S-acetyldihydrolipoyllysine + Thiamin diphosphate (R03270, EC 1.2.4.1). Catalysed by pyruvate dehydrogenase E1 component subunit alpha: AM2010_986; pyruvate dehydrogenase E1 component subunit beta: AM2010_985.
3. [Dihydrolipoyllysine-residue acetyltransferase] S-acetyldihydrolipoyllysine <=> Acetyl-CoA + Enzyme N6-(dihydrolipoyl)lysine. Acetyl-CoA + Enzyme N6-(dihydrolipoyl)lysine <=> CoA + [Dihydrolipoyllysine-residue acetyltransferase] S-acetyldihydrolipoyllysine (R02569, EC 2.3.1.12). Catalysed by pyruvate dehydrogenase E2 component (dihydrolipoyllysine-residue acetyltransferase): AM2010_922.
- Alternative to steps 1-3: Pyruvate => Acetyl-CoA. Pyruvate + CoA + NAD+ <=> Acetyl-CoA + CO2 + NADH + H+ (R00209, EC 1.2.1.104). Catalysed by pyruvate dehydrogenase E1 component subunit alpha: AM2010_986; pyruvate dehydrogenase E1 component subunit beta: AM2010_985; dihydrolipoyl dehydrogenase: AM2010_925, AM2010_535; pyruvate dehydrogenase E2 component (dihydrolipoyllysine-residue acetyltransferase): AM2010_922. Alternatively: 2 Reduced ferredoxin + Acetyl-CoA + CO2 + 2 H+ <=> 2 Oxidized ferredoxin + Pyruvate + CoA (R01196, EC 1.2.7.11). Catalysed by 2-oxoglutarate/2-oxoacid ferredoxin oxidoreductase subunit alpha: AM2010_578; 2-oxoglutarate/2-oxoacid ferredoxin oxidoreductase subunit beta: AM2010_579.
4. Enzyme N6-(dihydrolipoyl)lysine <=> Enzyme N6-(lipoyl)lysine. Enzyme N6-(dihydrolipoyl)lysine + NAD+ <=> Enzyme N6-(lipoyl)lysine + NADH + H+ (R07618, EC 1.8.1.4). Catalysed by dihydrolipoyl dehydrogenase: AM2010_925, AM2010_535.

[CAM (Crassulacean acid metabolism), dark (module M00168, complete in this genome)]
1. Phosphoenolpyruvate + CO2 => Oxaloacetate. Orthophosphate + Oxaloacetate <=> H2O + Phosphoenolpyruvate + CO2 (R00345, EC 4.1.1.31). Catalysed by phosphoenolpyruvate carboxylase: AM2010_260.
2. Oxaloacetate <=> (S)-Malate. (S)-Malate + NAD+ <=> Oxaloacetate + NADH + H+ (R00342, EC 1.1.1.37). Catalysed by malate dehydrogenase: AM2010_541.

[CAM (Crassulacean acid metabolism), light (module M00169, complete in this genome)]
1. (S)-Malate <=> Pyruvate + CO2. (S)-Malate + NADP+ <=> Pyruvate + CO2 + NADPH + H+ (R00216, EC 1.1.1.40). Catalysed by malate dehydrogenase (oxaloacetate-decarboxylating)(NADP+): AM2010_2021.
2. Pyruvate <=> Phosphoenolpyruvate. ATP + Pyruvate + Orthophosphate <=> AMP + Phosphoenolpyruvate + Diphosphate (R00206, EC 2.7.9.1). Catalysed by pyruvate, orthophosphate dikinase: AM2010_865.

[Further reactions]
- Phosphoenolpyruvate => Pyruvate. ATP + Pyruvate <=> ADP + Phosphoenolpyruvate (R00200, EC 2.7.1.40). Catalysed by pyruvate kinase: AM2010_1975.
- Acetate <=> Acetyl adenylate. ATP + Acetate <=> Diphosphate + Acetyl adenylate (R00316, EC 6.2.1.1). Catalysed by acetyl-CoA synthetase: AM2010_859.
- Acetyl adenylate <=> Acetyl-CoA. Acetyl adenylate + CoA <=> AMP + Acetyl-CoA (R00236, EC 6.2.1.1). Catalysed by acetyl-CoA synthetase: AM2010_859.
- Acetyl-CoA => Acetoacetyl-CoA. 2 Acetyl-CoA <=> CoA + Acetoacetyl-CoA (R00238, EC 2.3.1.9). Catalysed by acetyl-CoA C-acetyltransferase: AM2010_1618, AM2010_2544, AM2010_2638, AM2010_2446, AM2010_2586, AM2010_2587, AM2010_376, AM2010_1311.
- Acetyl-CoA => (S)-Malate. (S)-Malate + CoA <=> Acetyl-CoA + H2O + Glyoxylate (R00472, EC 2.3.3.9). Catalysed by malate synthase: AM2010_1763.
- Acetyl-CoA => Malonyl-CoA. ATP + Acetyl-CoA + HCO3- <=> ADP + Orthophosphate + Malonyl-CoA (R00742, EC 6.4.1.2). Catalysed by acetyl-CoA carboxylase, biotin carboxylase subunit: AM2010_681; acetyl-CoA carboxylase carboxyl transferase subunit alpha: AM2010_994; acetyl-CoA carboxylase carboxyl transferase subunit beta: AM2010_1208; acetyl-CoA carboxylase biotin carboxyl carrier protein: AM2010_682.
- Acetyl-CoA => alpha-Isopropylmalate. alpha-Isopropylmalate + CoA <=> Acetyl-CoA + 3-Methyl-2-oxobutanoic acid + H2O (R01213, EC 2.3.3.13). Catalysed by 2-isopropylmalate synthase: AM2010_800.
- Oxaloacetate <=> Phosphoenolpyruvate. ATP + Oxaloacetate <=> ADP + Phosphoenolpyruvate + CO2 (R00341, EC 4.1.1.49). Catalysed by phosphoenolpyruvate carboxykinase (ATP): AM2010_1218.
- Phosphoenolpyruvate => Pyruvate. Nucleoside triphosphate + Pyruvate <=> NDP + Phosphoenolpyruvate (R02320, EC 2.7.1.40). Catalysed by pyruvate kinase: AM2010_1975.
- (S)-Malate <=> Fumarate. (S)-Malate <=> Fumarate + H2O (R01082, EC 4.2.1.2). Catalysed by fumarate hydratase, class I: AM2010_2380; fumarate hydratase, class II: AM2010_1258.
- (S)-Lactate => Pyruvate. (S)-Lactate + 2 Ferricytochrome c <=> Pyruvate + 2 Ferrocytochrome c + 2 H+ (R00196, EC 1.1.2.3). Catalysed by L-lactate dehydrogenase (cytochrome): AM2010_565.
- Ethanol <=> Acetaldehyde. Ethanol + NAD+ <=> Acetaldehyde + NADH + H+ (R00754, EC 1.1.1.1). Catalysed by S-(hydroxymethyl)glutathione dehydrogenase / alcohol dehydrogenase: AM2010_192, AM2010_2605.
- (R)-S-Lactoylglutathione => (R)-Lactate. (R)-S-Lactoylglutathione + H2O <=> Glutathione + (R)-Lactate (R01736, EC 3.1.2.6). Catalysed by hydroxyacylglutathione hydrolase: AM2010_632, AM2010_305, AM2010_1482.
- (R)-S-Lactoylglutathione <=> Methylglyoxal. (R)-S-Lactoylglutathione <=> Glutathione + Methylglyoxal (R02530, EC 4.4.1.5). Catalysed by lactoylglutathione lyase: AM2010_343.

[Modules complete in this genome]
- CAM (Crassulacean acid metabolism), dark (M00168)
- Pyruvate oxidation, pyruvate => acetyl-CoA (M00307)
- CAM (Crassulacean acid metabolism), light (M00169)
